Gut microbiome atlas model msp_0855: Phenylalanine, tyrosine and tryptophan biosynthesis
Organism: unclassified Oscillospiraceae (metagenomic species pangenome msp_0855)
15 reactions.
The model file names no subsystems; reactions are grouped by the subsystem or pathway that their identifiers have in BiGG, VMH, KEGG or MetaCyc, so a group may be only a fragment of its pathway.

reaction | equation | compartment | EC | gene rule | PMID
L-Serine hydro-lyase (adding indoleglycerol-phosphate) | L-Serine + indol → H2O + L-Tryptophan | cytosol | 4.2.1.20 | - | -
L-Arogenate hydro-lyase (decarboxylating) | H+ + Pretyrosine → H2O + CO2 + L-Phenylalanine | cytosol | 4.2.1.51, 4.2.1.91 | - | -
Phosphoenolpyruvate:D-erythrose-4-phosphate | H2O + Phosphoenolpyruvate + D-Erythrose4-phosphate → Phosphate + H+ + DAHP | cytosol | 2.5.1.54, 4.1.2.15 | - | -
2-Dehydro-3-deoxy-D-arabino-heptonate 7-phosphate phosphate-lyase | DAHP → Phosphate + H+ + 5-Dehydroquinate | cytosol | 4.2.3.4, 4.6.1.3 | - | -
3-Dehydroquinate hydro-lyase | 5-Dehydroquinate → H2O + 3-Dehydroshikimate | cytosol | 4.2.1.10 | - | -
Shikimate:NADP+ 5-oxidoreductase | NADP + Shikimate ⇌ NADPH + H+ + 3-Dehydroshikimate | cytosol | 1.1.1.25, 1.1.1.282 | - | -
(1S,2R)-1-C-(indol-3-yl)glycerol 3-phosphate | Glyceraldehyde3-phosphate + indol → Indoleglycerol phosphate | cytosol | 4.1.2.8, 4.2.1.20 | - | -
ATP:shikimate 3-phosphotransferase | ATP + Shikimate → ADP + 3-phosphoshikimate | cytosol | 2.7.1.71 | - | -
Phosphoenolpyruvate:3-phosphoshikimate | Phosphoenolpyruvate + 3-phosphoshikimate ⇌ Phosphate + H+ + 5-O--1-Carboxyvinyl-3-phosphoshikimate | cytosol | 2.5.1.19 | - | -
5-O-(1-Carboxyvinyl)-3-phosphoshikimate phosphate-lyase | 5-O--1-Carboxyvinyl-3-phosphoshikimate → Phosphate + H+ + Chorismate | cytosol | 4.2.3.5 | - | -
Chorismate pyruvate-lyase (amino-accepting) | NH3 + Chorismate → H2O + Pyruvate + H+ + Anthranilate | cytosol | 4.1.3.27 | - | -
Chorismate pyruvate-lyase (amino-accepting) | L-Glutamine + Chorismate → Pyruvate + L-Glutamate + H+ + Anthranilate | cytosol | 4.1.3.27 | - | -
Chorismate pyruvatemutase | Chorismate → Prephenate | cytosol | 5.4.99.5 | - | -
Prephenate hydro-lyase (decarboxylating) | H+ + Prephenate → H2O + CO2 + Phenylpyruvate | cytosol | 4.2.1.51, 4.2.1.91 | - | -
Prephenate:NAD+ oxidoreductase(decarboxylating) | NAD + Prephenate → NADH + CO2 + p-hydroxyphenylpyruvate | cytosol | 1.3.1.12, 1.3.1.43, 1.3.1.52 | - | -